Organism: Pseudidiomarina sediminum. Proteins placed by automatic annotation (unreviewed entries).

Sub-pathway: L-tryptophan from chorismate
Step 1 of 5: anthranilate synthase (EC 4.1.3.27). Genes: CWI80_01800 (A0A432Z8A2)
  chorismate + L-glutamine = anthranilate + pyruvate + L-glutamate + H(+) [RHEA:21732]
Step 2 of 5: anthranilate phosphoribosyltransferase (EC 2.4.2.18). Genes: trpD (CWI80_01810, A0A432Z8E7)
  N-(5-phospho-beta-D-ribosyl)anthranilate + diphosphate = 5-phospho-alpha-D-ribose 1-diphosphate + anthranilate [RHEA:11768]
Step 4 of 5: indole-3-glycerol-phosphate synthase (EC 4.1.1.48); phosphoribosylanthranilate isomerase (EC 5.3.1.24). Genes: trpC (CWI80_01815, A0A432Z8B8)
  1-(2-carboxyphenylamino)-1-deoxy-D-ribulose 5-phosphate + H(+) = (1S,2R)-1-C-(indol-3-yl)glycerol 3-phosphate + CO2 + H2O [RHEA:23476]
  N-(5-phospho-beta-D-ribosyl)anthranilate = 1-(2-carboxyphenylamino)-1-deoxy-D-ribulose 5-phosphate [RHEA:21540]
Step 5 of 5: tryptophan synthase (EC 4.2.1.20). Genes: trpB (CWI80_01820, A0A432Z8A5), trpA (CWI80_01825, A0A432Z8C2)
  (1S,2R)-1-C-(indol-3-yl)glycerol 3-phosphate + L-serine = D-glyceraldehyde 3-phosphate + L-tryptophan + H2O [RHEA:10532]

Pathway: L-tryptophan biosynthesis (amino-acid biosynthesis) in Pseudidiomarina sediminum.
